Target: Myl7
Organism: Rattus norvegicus (translated from human by orthology)
Identifier: F1M7K3

Regulation collected from pathway and interaction resources:
- Signalling regulators without a cited paper, each activates Myl7: A6KHS0, Mylk, Mylk3 [Wang]; Rock1, Rock2 [KEGG-MEDICUS, Wang]
- Signalling regulators without a cited paper, each inhibits Myl7: Ppp1ca, Ppp1cb, Ppp1cc, Ppp1r12a [Wang]
- A6J730 induces transcription of Myl7 [GEREDB, TRRUST; PMID 18805276]